A KEGG organism pathway
Organism: Deinococcus wulumuqiensis (Prokaryotes > Bacteria > Deinococcota > Deinococcus)
Derived from the reference map by orthology, which does not show that the pathway is active here.

## Reaction sequence 1
(1) Pantothenate => D-4'-Phosphopantothenate. ATP + Pantothenate <=> ADP + D-4'-Phosphopantothenate (R03018, EC 2.7.1.33). Catalysed by type III pantothenate kinase: DVJ83_00105.
(2) D-4'-Phosphopantothenate => (R)-4'-Phosphopantothenoyl-L-cysteine. CTP + D-4'-Phosphopantothenate + L-Cysteine <=> CMP + Diphosphate + (R)-4'-Phosphopantothenoyl-L-cysteine (R04231, EC 6.3.2.5). Catalysed by phosphopantothenoylcysteine decarboxylase / phosphopantothenate---cysteine ligase: coaBC (DVJ83_08355).
(3) (R)-4'-Phosphopantothenoyl-L-cysteine => Pantetheine 4'-phosphate. (R)-4'-Phosphopantothenoyl-L-cysteine <=> Pantetheine 4'-phosphate + CO2 (R03269, EC 4.1.1.36). Catalysed by phosphopantothenoylcysteine decarboxylase / phosphopantothenate---cysteine ligase: coaBC.
(4) Pantetheine 4'-phosphate <=> Dephospho-CoA. ATP + Pantetheine 4'-phosphate <=> Diphosphate + Dephospho-CoA (R03035, EC 2.7.7.3). Catalysed by pantetheine-phosphate adenylyltransferase: DVJ83_08010.
(5) Dephospho-CoA => CoA. ATP + Dephospho-CoA <=> ADP + CoA (R00130, EC 2.7.1.24). Catalysed by dephospho-CoA kinase: DVJ83_01915.

## Reaction sequence 2 (genes listed for only part of it)
(1) L-Valine <=> 3-Methyl-2-oxobutanoic acid. L-Valine + 2-Oxoglutarate <=> 3-Methyl-2-oxobutanoic acid + L-Glutamate (R01214, EC 2.6.1.42). Catalysed by branched-chain amino acid aminotransferase: DVJ83_05695.
(2) 3-Methyl-2-oxobutanoic acid => 2-Dehydropantoate. 5,10-Methylenetetrahydrofolate + 3-Methyl-2-oxobutanoic acid + H2O <=> Tetrahydrofolate + 2-Dehydropantoate (R01226, EC 2.1.2.11). Catalysed by 3-methyl-2-oxobutanoate hydroxymethyltransferase: panB (DVJ83_10955).
(3) 2-Dehydropantoate <=> (R)-Pantoate. Reaction R02472. No gene is listed for this step.
(4) New starting compound: L-Aspartate => beta-Alanine. L-Aspartate <=> beta-Alanine + CO2 (R00489, EC 4.1.1.11). Catalysed by aspartate 1-decarboxylase: DVJ83_07715.
(5) (R)-Pantoate + beta-Alanine => Pantothenate. ATP + (R)-Pantoate + beta-Alanine <=> AMP + Diphosphate + Pantothenate (R02473, EC 6.3.2.1). Catalysed by pantoate--beta-alanine ligase: DVJ83_05350.

## Further reactions
* 3-Aminopropanal => beta-Alanine. 3-Aminopropanal + NAD+ + H2O <=> beta-Alanine + NADH + H+ (R00904, EC 1.2.1.3). Catalysed by aldehyde dehydrogenase (NAD+): DVJ83_14075.
* CoA + Apo-[acyl-carrier protein] => Acyl-carrier protein + Adenosine 3',5'-bisphosphate. CoA + Apo-[acyl-carrier protein] <=> Adenosine 3',5'-bisphosphate + Acyl-carrier protein (R01625, EC 2.7.8.7). Catalysed by holo-[acyl-carrier protein] synthase: acpS (DVJ83_12370).
* Pyruvate => (S)-2-Acetolactate. (S)-2-Acetolactate + CO2 <=> 2 Pyruvate (R00226, EC 2.2.1.6). Catalysed by acetolactate synthase I/II/III large subunit: ilvB (DVJ83_03465).
* (S)-2-Acetolactate => (R)-2,3-Dihydroxy-3-methylbutanoate. (R)-2,3-Dihydroxy-3-methylbutanoate + NADP+ <=> (S)-2-Acetolactate + NADPH + H+ (R04439, EC 1.1.1.86). Catalysed by ketol-acid reductoisomerase: DVJ83_03450.
* (R)-2,3-Dihydroxy-3-methylbutanoate => 3-Methyl-2-oxobutanoic acid. (R)-2,3-Dihydroxy-3-methylbutanoate <=> 3-Methyl-2-oxobutanoic acid + H2O (R04441, EC 4.2.1.9). Catalysed by dihydroxy-acid dehydratase: DVJ83_05465.
* Pantetheine => Pantetheine 4'-phosphate. ATP + Pantetheine <=> ADP + Pantetheine 4'-phosphate (R02971, EC 2.7.1.33). Catalysed by type III pantothenate kinase: DVJ83_00105.
* N-((R)-Pantothenoyl)-L-cysteine => (R)-4'-Phosphopantothenoyl-L-cysteine. ATP + N-((R)-Pantothenoyl)-L-cysteine <=> ADP + (R)-4'-Phosphopantothenoyl-L-cysteine (R04391, EC 2.7.1.33). Catalysed by type III pantothenate kinase: DVJ83_00105.

The pathway described above: Pantothenate and CoA biosynthesis - Deinococcus wulumuqiensis
KEGG pathway dwu00770
Class: Metabolism > Metabolism of cofactors and vitamins

## Modules complete in this genome
* Coenzyme A biosynthesis, pantothenate => CoA (M00120)
